Organism: Glycine max
Source: MapMan bin assignment (PLAZA 5.0)

Genes assigned to this bin (25):
Glyma.01G152800, Glyma.01G184800, Glyma.01G185000, Glyma.05G083900, Glyma.05G084000, Glyma.09G218000, Glyma.11G057200, Glyma.11G057300, Glyma.11G057400, Glyma.16G108400, Glyma.16G108500, Glyma.16G108700, Glyma.17G176500, Glyma.17G176700, Glyma.17G176900, LOC100306207, LOC100306697, LOC100527693, LOC100820052, LOC102663577, LOC106796755, LOC106796786, LOC112997784, LOC112998403, LOC113001686

MapMan bin: Nutrient uptake > nitrogen assimilation > systemic nitrogen signalling > signalling polypeptide (CEP)
Identifier: 25.1.1.1
Parent bin: Nutrient uptake > nitrogen assimilation > systemic nitrogen signalling
